Clusters of the STRING functional association network
Organism: Anopheles epiroticus

Mixed, incl. Serotonin Neurotransmitter Release Cycle, and Organic anion transporters: A0A182P090 (Uncharacterized protein); A0A182P155 (Uncharacterized protein); A0A182P157 (Uncharacterized protein); A0A182P160 (Uncharacterized protein); A0A182P1L8 (Uncharacterized protein); A0A182P1M3 (MFS domain-containing protein); A0A182P2H4 (Synaptosomal-associated protein); A0A182P4R6 (MFS domain-containing protein); A0A182P7E1 (Uncharacterized protein); A0A182P7E2 (SH3 domain-containing protein); A0A182P7E3 (Uncharacterized protein); A0A182P923 (Uncharacterized protein); A0A182P946 (Uncharacterized protein); A0A182P9F4 (Uncharacterized protein); A0A182P9S4 (Uncharacterized protein); A0A182PA41 (MFS domain-containing protein); A0A182PA75 (MFS domain-containing protein); A0A182PA99 (DUF4200 domain-containing protein); A0A182PBF6 (Uncharacterized protein); A0A182PBF8 (Synapsin_C domain-containing protein); A0A182PBN4 (MFS domain-containing protein); A0A182PBV8 (Uncharacterized protein); A0A182PCT0 (Uncharacterized protein); A0A182PDV6 (MFS domain-containing protein); A0A182PFM2 (MFS domain-containing protein); A0A182PFU1 (Uncharacterized protein); A0A182PFZ1 (Methyltransf_25 domain-containing protein); A0A182PFZ2 (Uncharacterized protein); A0A182PG51 (Uncharacterized protein); A0A182PI22 (t-SNARE coiled-coil homology domain-containing protein); A0A182PIU5 (Uncharacterized protein); A0A182PIU6 (Uncharacterized protein); A0A182PIV3 (Uncharacterized protein); A0A182PJ84 (Uncharacterized protein); A0A182PJJ0 (Uncharacterized protein); A0A182PKH8 (MFS domain-containing protein); A0A182PKS5 (MFS domain-containing protein); A0A182PKV1 (MFS domain-containing protein); A0A182PLG3 (MFS domain-containing protein); A0A182PMT2 (MFS domain-containing protein); A0A182PMT3 (MFS domain-containing protein); A0A182PNN1 (Uncharacterized protein); A0A182PP95 (MFS domain-containing protein); A0A182PQ69 (Uncharacterized protein); A0A182PSL5 (Uncharacterized protein); A0A182PSL6 (Uncharacterized protein); A0A182PU62 (Aa_trans domain-containing protein); A0A182PVE8 (MFS domain-containing protein); A0A182PVF0 (MFS domain-containing protein)
Mixed, incl. Serotonin Neurotransmitter Release Cycle, and Organic anion transporters: A0A182P090 (Uncharacterized protein); A0A182P155 (Uncharacterized protein); A0A182P157 (Uncharacterized protein); A0A182P160 (Uncharacterized protein); A0A182P1L8 (Uncharacterized protein); A0A182P1M3 (MFS domain-containing protein); A0A182P2H4 (Synaptosomal-associated protein); A0A182P4R6 (MFS domain-containing protein); A0A182P7E1 (Uncharacterized protein); A0A182P7E2 (SH3 domain-containing protein); A0A182P7E3 (Uncharacterized protein); A0A182P923 (Uncharacterized protein); A0A182P946 (Uncharacterized protein); A0A182P9F4 (Uncharacterized protein); A0A182P9S4 (Uncharacterized protein); A0A182PA41 (MFS domain-containing protein); A0A182PA75 (MFS domain-containing protein); A0A182PA99 (DUF4200 domain-containing protein); A0A182PBF6 (Uncharacterized protein); A0A182PBF8 (Synapsin_C domain-containing protein); A0A182PBN4 (MFS domain-containing protein); A0A182PBV8 (Uncharacterized protein); A0A182PCT0 (Uncharacterized protein); A0A182PDV6 (MFS domain-containing protein); A0A182PFM2 (MFS domain-containing protein); A0A182PFU1 (Uncharacterized protein); A0A182PFZ1 (Methyltransf_25 domain-containing protein); A0A182PFZ2 (Uncharacterized protein); A0A182PI22 (t-SNARE coiled-coil homology domain-containing protein); A0A182PJ84 (Uncharacterized protein); A0A182PJJ0 (Uncharacterized protein); A0A182PKH8 (MFS domain-containing protein); A0A182PKS5 (MFS domain-containing protein); A0A182PKV1 (MFS domain-containing protein); A0A182PLG3 (MFS domain-containing protein); A0A182PMT2 (MFS domain-containing protein); A0A182PMT3 (MFS domain-containing protein); A0A182PNN1 (Uncharacterized protein); A0A182PP95 (MFS domain-containing protein); A0A182PSL5 (Uncharacterized protein); A0A182PSL6 (Uncharacterized protein); A0A182PU62 (Aa_trans domain-containing protein); A0A182PVE8 (MFS domain-containing protein); A0A182PVF0 (MFS domain-containing protein)
Mixed, incl. Serotonin Neurotransmitter Release Cycle, and Sialic acid metabolism: A0A182P090 (Uncharacterized protein); A0A182P155 (Uncharacterized protein); A0A182P157 (Uncharacterized protein); A0A182P160 (Uncharacterized protein); A0A182P1L8 (Uncharacterized protein); A0A182P2H4 (Synaptosomal-associated protein); A0A182P4R6 (MFS domain-containing protein); A0A182P7E1 (Uncharacterized protein); A0A182P7E2 (SH3 domain-containing protein); A0A182P7E3 (Uncharacterized protein); A0A182P923 (Uncharacterized protein); A0A182P9F4 (Uncharacterized protein); A0A182P9S4 (Uncharacterized protein); A0A182PA41 (MFS domain-containing protein); A0A182PA99 (DUF4200 domain-containing protein); A0A182PBF6 (Uncharacterized protein); A0A182PBF8 (Synapsin_C domain-containing protein); A0A182PBN4 (MFS domain-containing protein); A0A182PBV8 (Uncharacterized protein); A0A182PCT0 (Uncharacterized protein); A0A182PDV6 (MFS domain-containing protein); A0A182PFU1 (Uncharacterized protein); A0A182PFZ1 (Methyltransf_25 domain-containing protein); A0A182PFZ2 (Uncharacterized protein); A0A182PI22 (t-SNARE coiled-coil homology domain-containing protein); A0A182PJ84 (Uncharacterized protein); A0A182PJJ0 (Uncharacterized protein); A0A182PKH8 (MFS domain-containing protein); A0A182PKS5 (MFS domain-containing protein); A0A182PKV1 (MFS domain-containing protein); A0A182PMT2 (MFS domain-containing protein); A0A182PMT3 (MFS domain-containing protein); A0A182PNN1 (Uncharacterized protein); A0A182PP95 (MFS domain-containing protein); A0A182PSL5 (Uncharacterized protein); A0A182PSL6 (Uncharacterized protein); A0A182PU62 (Aa_trans domain-containing protein); A0A182PVE8 (MFS domain-containing protein); A0A182PVF0 (MFS domain-containing protein)
Mixed, incl. Serotonin Neurotransmitter Release Cycle, and Sialic acid metabolism: A0A182P090 (Uncharacterized protein); A0A182P155 (Uncharacterized protein); A0A182P157 (Uncharacterized protein); A0A182P160 (Uncharacterized protein); A0A182P1L8 (Uncharacterized protein); A0A182P2H4 (Synaptosomal-associated protein); A0A182P4R6 (MFS domain-containing protein); A0A182P7E3 (Uncharacterized protein); A0A182P923 (Uncharacterized protein); A0A182P9F4 (Uncharacterized protein); A0A182P9S4 (Uncharacterized protein); A0A182PA41 (MFS domain-containing protein); A0A182PA99 (DUF4200 domain-containing protein); A0A182PBF6 (Uncharacterized protein); A0A182PBF8 (Synapsin_C domain-containing protein); A0A182PBN4 (MFS domain-containing protein); A0A182PBV8 (Uncharacterized protein); A0A182PCT0 (Uncharacterized protein); A0A182PDV6 (MFS domain-containing protein); A0A182PFU1 (Uncharacterized protein); A0A182PFZ1 (Methyltransf_25 domain-containing protein); A0A182PFZ2 (Uncharacterized protein); A0A182PI22 (t-SNARE coiled-coil homology domain-containing protein); A0A182PJ84 (Uncharacterized protein); A0A182PKH8 (MFS domain-containing protein); A0A182PKS5 (MFS domain-containing protein); A0A182PMT3 (MFS domain-containing protein); A0A182PNN1 (Uncharacterized protein); A0A182PP95 (MFS domain-containing protein); A0A182PSL5 (Uncharacterized protein); A0A182PSL6 (Uncharacterized protein); A0A182PU62 (Aa_trans domain-containing protein)
Mixed, incl. Serotonin Neurotransmitter Release Cycle, and Regulation of calcium ion-dependent exocytosis: A0A182P090 (Uncharacterized protein); A0A182P155 (Uncharacterized protein); A0A182P157 (Uncharacterized protein); A0A182P160 (Uncharacterized protein); A0A182P1L8 (Uncharacterized protein); A0A182P2H4 (Synaptosomal-associated protein); A0A182P4R6 (MFS domain-containing protein); A0A182P7E3 (Uncharacterized protein); A0A182P923 (Uncharacterized protein); A0A182P9S4 (Uncharacterized protein); A0A182PA41 (MFS domain-containing protein); A0A182PA99 (DUF4200 domain-containing protein); A0A182PBF6 (Uncharacterized protein); A0A182PBF8 (Synapsin_C domain-containing protein); A0A182PBV8 (Uncharacterized protein); A0A182PCT0 (Uncharacterized protein); A0A182PFU1 (Uncharacterized protein); A0A182PFZ1 (Methyltransf_25 domain-containing protein); A0A182PFZ2 (Uncharacterized protein); A0A182PI22 (t-SNARE coiled-coil homology domain-containing protein); A0A182PJ84 (Uncharacterized protein); A0A182PNN1 (Uncharacterized protein); A0A182PP95 (MFS domain-containing protein); A0A182PSL5 (Uncharacterized protein); A0A182PSL6 (Uncharacterized protein); A0A182PU62 (Aa_trans domain-containing protein)
Serotonin Neurotransmitter Release Cycle, and Rim-like: A0A182P090 (Uncharacterized protein); A0A182P155 (Uncharacterized protein); A0A182P157 (Uncharacterized protein); A0A182P2H4 (Synaptosomal-associated protein); A0A182P7E3 (Uncharacterized protein); A0A182P923 (Uncharacterized protein); A0A182P9S4 (Uncharacterized protein); A0A182PA99 (DUF4200 domain-containing protein); A0A182PBF6 (Uncharacterized protein); A0A182PBF8 (Synapsin_C domain-containing protein); A0A182PBV8 (Uncharacterized protein); A0A182PCT0 (Uncharacterized protein); A0A182PFU1 (Uncharacterized protein); A0A182PFZ1 (Methyltransf_25 domain-containing protein); A0A182PFZ2 (Uncharacterized protein); A0A182PI22 (t-SNARE coiled-coil homology domain-containing protein); A0A182PJ84 (Uncharacterized protein); A0A182PNN1 (Uncharacterized protein); A0A182PSL5 (Uncharacterized protein); A0A182PSL6 (Uncharacterized protein)
Serotonin Neurotransmitter Release Cycle, and Synaptotagmin: A0A182P2H4 (Synaptosomal-associated protein); A0A182P7E3 (Uncharacterized protein); A0A182P9S4 (Uncharacterized protein); A0A182PA99 (DUF4200 domain-containing protein); A0A182PBF6 (Uncharacterized protein); A0A182PBF8 (Synapsin_C domain-containing protein); A0A182PCT0 (Uncharacterized protein); A0A182PFU1 (Uncharacterized protein); A0A182PFZ1 (Methyltransf_25 domain-containing protein); A0A182PFZ2 (Uncharacterized protein); A0A182PI22 (t-SNARE coiled-coil homology domain-containing protein); A0A182PJ84 (Uncharacterized protein); A0A182PSL5 (Uncharacterized protein); A0A182PSL6 (Uncharacterized protein)
Rim-like, and Synaptic vesicle maturation: A0A182P7E3 (Uncharacterized protein); A0A182PCT0 (Uncharacterized protein); A0A182PFU1 (Uncharacterized protein); A0A182PSL5 (Uncharacterized protein); A0A182PSL6 (Uncharacterized protein)
Synaptotagmin, and Serotonin Neurotransmitter Release Cycle: A0A182P2H4 (Synaptosomal-associated protein); A0A182P9S4 (Uncharacterized protein); A0A182PA99 (DUF4200 domain-containing protein); A0A182PFZ1 (Methyltransf_25 domain-containing protein); A0A182PI22 (t-SNARE coiled-coil homology domain-containing protein); A0A182PJ84 (Uncharacterized protein)
Mixed, incl. RPEL repeat, and Regulation of fertilization: A0A182PG51 (Uncharacterized protein); A0A182PIU5 (Uncharacterized protein); A0A182PIU6 (Uncharacterized protein); A0A182PIV3 (Uncharacterized protein); A0A182PQ69 (Uncharacterized protein)
Mixed, incl. Neurabin-like family, and Active zone protein ELKS: A0A182PH58 (Uncharacterized protein); A0A182PH59 (Uncharacterized protein); A0A182PK28 (Uncharacterized protein); A0A182PLV3 (Uncharacterized protein); A0A182PPT5 (Uncharacterized protein); A0A182PPT7 (Uncharacterized protein); A0A182PRF6 (Uncharacterized protein); A0A182PRF7 (AIP3 domain-containing protein); A0A182PRF9 (AIP3 domain-containing protein); A0A182PRG0 (Uncharacterized protein)
Neurabin-like family, and Actin interacting protein 3: A0A182PH58 (Uncharacterized protein); A0A182PH59 (Uncharacterized protein); A0A182PRF6 (Uncharacterized protein); A0A182PRF7 (AIP3 domain-containing protein); A0A182PRF9 (AIP3 domain-containing protein)
Mixed, incl. Proton-coupled neutral amino acid transporters, and Sugar transport: A0A182P0Q5 (Galectin); A0A182P2X3 (Uncharacterized protein); A0A182PCB0 (Aa_trans domain-containing protein); A0A182PDU2 (Uncharacterized protein); A0A182PFX3 (Aa_trans domain-containing protein); A0A182PVH6 (Uncharacterized protein)
Mixed, incl. Membrane-associating domain, and Tricellular tight junction assembly: A0A182NZW2 (MARVEL domain-containing protein); A0A182P0V8 (MARVEL domain-containing protein); A0A182P0W0 (MARVEL domain-containing protein); A0A182PEN8 (LITAF domain-containing protein); A0A182PJK8 (PA domain-containing protein); A0A182PLZ4 (Uncharacterized protein); A0A182PW46 (Uncharacterized protein)
Symporter activity, and Solute carrier family 13: A0A182P0H2 (Uncharacterized protein); A0A182P0Q6 (Uncharacterized protein); A0A182P0Q7 (Uncharacterized protein); A0A182P1K6 (Uncharacterized protein); A0A182P592 (C2H2-type domain-containing protein); A0A182P6Y4 (Uncharacterized protein); A0A182PBX9 (Transporter); A0A182PBY0 (Uncharacterized protein); A0A182PCY3 (Uncharacterized protein); A0A182PF20 (Uncharacterized protein); A0A182PF37 (Uncharacterized protein); A0A182PFK5 (Transporter); A0A182PFK8 (Uncharacterized protein); A0A182PFK9 (Transporter); A0A182PFL0 (Transporter); A0A182PFL1 (Uncharacterized protein); A0A182PFL2 (Transporter); A0A182PFW7 (Uncharacterized protein); A0A182PGL7 (Uncharacterized protein); A0A182PGL8 (Uncharacterized protein); A0A182PGU7 (Uncharacterized protein); A0A182PH75 (Transporter); A0A182PHU4 (Amino acid transporter); A0A182PI58 (Uncharacterized protein); A0A182PJ08 (Amino acid transporter); A0A182PJ36 (Uncharacterized protein); A0A182PJW3 (Uncharacterized protein); A0A182PKM3 (Uncharacterized protein); A0A182PKP7 (Uncharacterized protein); A0A182PLP8 (Uncharacterized protein); A0A182PLR8 (Uncharacterized protein); A0A182PMD7 (Amino acid transporter); A0A182PNK0 (Dipeptidase); A0A182PQR2 (Uncharacterized protein); A0A182PQR3 (Uncharacterized protein); A0A182PQZ3 (Uncharacterized protein); A0A182PRE4 (Uncharacterized protein); A0A182PRE6 (Uncharacterized protein); A0A182PS81 (Phosphate transporter); A0A182PTG6 (Uncharacterized protein); A0A182PTK9 (Uncharacterized protein); A0A182PU45 (Transporter); A0A182PU54 (Transporter); A0A182PVP1 (Uncharacterized protein); A0A182PVP2 (Uncharacterized protein); A0A182PWR0 (Transporter); A0A240PM54 (Angiotensin-converting enzyme)
Symport, and Sodium:solute symporter family: A0A182P0H2 (Uncharacterized protein); A0A182P0Q6 (Uncharacterized protein); A0A182P0Q7 (Uncharacterized protein); A0A182P1K6 (Uncharacterized protein); A0A182PBX9 (Transporter); A0A182PBY0 (Uncharacterized protein); A0A182PCY3 (Uncharacterized protein); A0A182PF20 (Uncharacterized protein); A0A182PF37 (Uncharacterized protein); A0A182PFK5 (Transporter); A0A182PFK8 (Uncharacterized protein); A0A182PFK9 (Transporter); A0A182PFL0 (Transporter); A0A182PFL1 (Uncharacterized protein); A0A182PFL2 (Transporter); A0A182PFW7 (Uncharacterized protein); A0A182PGL7 (Uncharacterized protein); A0A182PH75 (Transporter); A0A182PHU4 (Amino acid transporter); A0A182PI58 (Uncharacterized protein); A0A182PJ08 (Amino acid transporter); A0A182PJW3 (Uncharacterized protein); A0A182PKP7 (Uncharacterized protein); A0A182PLP8 (Uncharacterized protein); A0A182PMD7 (Amino acid transporter); A0A182PNK0 (Dipeptidase); A0A182PQR2 (Uncharacterized protein); A0A182PQR3 (Uncharacterized protein); A0A182PRE4 (Uncharacterized protein); A0A182PRE6 (Uncharacterized protein); A0A182PS81 (Phosphate transporter); A0A182PTG6 (Uncharacterized protein); A0A182PTK9 (Uncharacterized protein); A0A182PU45 (Transporter); A0A182PU54 (Transporter); A0A182PVP1 (Uncharacterized protein); A0A182PVP2 (Uncharacterized protein); A0A182PWR0 (Transporter); A0A240PM54 (Angiotensin-converting enzyme)
Symport, and Regulation of protein deacetylation: A0A182P0Q6 (Uncharacterized protein); A0A182P0Q7 (Uncharacterized protein); A0A182PBX9 (Transporter); A0A182PBY0 (Uncharacterized protein); A0A182PFK5 (Transporter); A0A182PFK8 (Uncharacterized protein); A0A182PFK9 (Transporter); A0A182PFL0 (Transporter); A0A182PFL1 (Uncharacterized protein); A0A182PFL2 (Transporter); A0A182PH75 (Transporter); A0A182PJ08 (Amino acid transporter); A0A182PJW3 (Uncharacterized protein); A0A182PLP8 (Uncharacterized protein); A0A182PNK0 (Dipeptidase); A0A182PQR2 (Uncharacterized protein); A0A182PRE4 (Uncharacterized protein); A0A182PRE6 (Uncharacterized protein); A0A182PU45 (Transporter); A0A182PU54 (Transporter); A0A182PWR0 (Transporter); A0A240PM54 (Angiotensin-converting enzyme)
Symport: A0A182P0Q6 (Uncharacterized protein); A0A182P0Q7 (Uncharacterized protein); A0A182PBX9 (Transporter); A0A182PBY0 (Uncharacterized protein); A0A182PFK8 (Uncharacterized protein); A0A182PFK9 (Transporter); A0A182PFL0 (Transporter); A0A182PFL1 (Uncharacterized protein); A0A182PFL2 (Transporter); A0A182PH75 (Transporter); A0A182PJ08 (Amino acid transporter); A0A182PNK0 (Dipeptidase); A0A182PRE4 (Uncharacterized protein); A0A182PRE6 (Uncharacterized protein); A0A182PU45 (Transporter); A0A182PU54 (Transporter); A0A240PM54 (Angiotensin-converting enzyme)
Symport: A0A182P0Q6 (Uncharacterized protein); A0A182P0Q7 (Uncharacterized protein); A0A182PBX9 (Transporter); A0A182PBY0 (Uncharacterized protein); A0A182PFK8 (Uncharacterized protein); A0A182PFL1 (Uncharacterized protein); A0A182PFL2 (Transporter); A0A182PJ08 (Amino acid transporter); A0A182PRE4 (Uncharacterized protein); A0A182PRE6 (Uncharacterized protein); A0A182PU45 (Transporter); A0A182PU54 (Transporter)
Sodium:neurotransmitter symporter: A0A182P0Q7 (Uncharacterized protein); A0A182PBX9 (Transporter); A0A182PBY0 (Uncharacterized protein); A0A182PFL1 (Uncharacterized protein); A0A182PFL2 (Transporter); A0A182PRE4 (Uncharacterized protein)
Mixed, incl. Cytokine IL1/FGF, and Transmembrane receptor protein tyrosine kinase activity: A0A182P6R4 (Uncharacterized protein); A0A182P6R5 (Uncharacterized protein); A0A182P6R6 (Uncharacterized protein); A0A182P8A1 (Uncharacterized protein); A0A182PAW5 (Protein kinase domain-containing protein); A0A182PB46 (PDGF_2 domain-containing protein); A0A182PIH3 (Uncharacterized protein); A0A182PLF6 (Nucleoplasmin domain-containing protein); A0A182PMZ5 (Uncharacterized protein); A0A182PPE9 (Protein kinase domain-containing protein); A0A182PRW6 (SMAP domain-containing protein); A0A182PT06 (Uncharacterized protein); A0A182PT45 (Uncharacterized protein)
Mixed, incl. FGFR1 ligand binding and activation, and Regulation of cellular response to X-ray: A0A182P6R6 (Uncharacterized protein); A0A182P8A1 (Uncharacterized protein); A0A182PAW5 (Protein kinase domain-containing protein); A0A182PLF6 (Nucleoplasmin domain-containing protein); A0A182PMZ5 (Uncharacterized protein); A0A182PPE9 (Protein kinase domain-containing protein); A0A182PT45 (Uncharacterized protein)
Two-component system, and Sodium:solute symporter family: A0A182P0H2 (Uncharacterized protein); A0A182P1K6 (Uncharacterized protein); A0A182PCY3 (Uncharacterized protein); A0A182PF20 (Uncharacterized protein); A0A182PF37 (Uncharacterized protein); A0A182PGL7 (Uncharacterized protein); A0A182PHU4 (Amino acid transporter); A0A182PKP7 (Uncharacterized protein); A0A182PMD7 (Amino acid transporter); A0A182PQR3 (Uncharacterized protein); A0A182PS81 (Phosphate transporter); A0A182PTG6 (Uncharacterized protein); A0A182PTK9 (Uncharacterized protein)
Solute carrier family 13, and Ammonium homeostasis: A0A182PF20 (Uncharacterized protein); A0A182PF37 (Uncharacterized protein); A0A182PHU4 (Amino acid transporter); A0A182PS81 (Phosphate transporter); A0A182PTK9 (Uncharacterized protein)
Sodium:solute symporter family, and Heme signaling: A0A182PGU7 (Uncharacterized protein); A0A182PJ36 (Uncharacterized protein); A0A182PKM3 (Uncharacterized protein); A0A182PLR8 (Uncharacterized protein); A0A182PQZ3 (Uncharacterized protein)
Mixed, incl. mRNA methylation, and RNA methyltransferase activity: A0A182P0P3 (Uncharacterized protein); A0A182P0P4 (Uncharacterized protein); A0A182P0U6 (Uncharacterized protein); A0A182P1E2 (Bin3-type SAM domain-containing protein); A0A182P1T0 (Non-specific serine/threonine protein kinase); A0A182P3C3 (Uncharacterized protein); A0A182P3Z5 (SAYSvFN domain-containing protein); A0A182P4F3 (Uncharacterized protein); A0A182P6V0 (Uncharacterized protein); A0A182P767 (YTH domain-containing protein); A0A182P8F4 (Uncharacterized protein); A0A182P9U5 (Nefa_Nip30_N domain-containing protein); A0A182PAN7 (JmjC domain-containing protein); A0A182PCA2 (WW domain-containing protein); A0A182PFP3 (BEN domain-containing protein); A0A182PG44 (Protein kinase domain-containing protein); A0A182PG88 (VIR_N domain-containing protein); A0A182PG93 (RING-type domain-containing protein); A0A182PGP2 (Uncharacterized protein); A0A182PHE0 (Uncharacterized protein); A0A182PI16 (Methyltranfer_dom domain-containing protein); A0A182PI49 (DRY_EERY domain-containing protein); A0A182PJ66 (Uncharacterized protein); A0A182PJE0 (Uncharacterized protein); A0A182PJF6 (Uncharacterized protein); A0A182PJX6 (Uncharacterized protein); A0A182PK51 (Uncharacterized protein); A0A182PKE1 (U6 small nuclear RNA (adenine-(43)-N(6))-methyltransferase); A0A182PL43 (Uncharacterized protein); A0A182PL76 (Adrift-type SAM-dependent 2'-O-MTase domain-containing protein); A0A182PM49 (Uncharacterized protein); A0A182PMH5 (C3H1-type domain-containing protein); A0A182PMQ2 (Uncharacterized protein); A0A182PPE0 (Uncharacterized protein); A0A182PQW3 (Bifunctional lysine-specific demethylase and histidyl-hydroxylase); A0A182PRN1 (Uncharacterized protein); A0A182PTA7 (Protein kinase domain-containing protein); A0A182PTD0 (Uncharacterized protein); A0A182PTH9 (Protein kinase domain-containing protein); A0A182PU15 (TRM13 domain-containing protein); A0A182PVR0 (PLCXc domain-containing protein); A0A182PW43 (Uncharacterized protein); A0A240PN93 (Mediator of RNA polymerase II transcription subunit 28); A0A240PPM9 (Fe2OG dioxygenase domain-containing protein)
Mixed, incl. mRNA methylation, and RNA methyltransferase activity: A0A182P1E2 (Bin3-type SAM domain-containing protein); A0A182P3C3 (Uncharacterized protein); A0A182P3Z5 (SAYSvFN domain-containing protein); A0A182P4F3 (Uncharacterized protein); A0A182P6V0 (Uncharacterized protein); A0A182P767 (YTH domain-containing protein); A0A182P8F4 (Uncharacterized protein); A0A182PAN7 (JmjC domain-containing protein); A0A182PCA2 (WW domain-containing protein); A0A182PFP3 (BEN domain-containing protein); A0A182PG88 (VIR_N domain-containing protein); A0A182PG93 (RING-type domain-containing protein); A0A182PHE0 (Uncharacterized protein); A0A182PI16 (Methyltranfer_dom domain-containing protein); A0A182PJE0 (Uncharacterized protein); A0A182PJF6 (Uncharacterized protein); A0A182PJX6 (Uncharacterized protein); A0A182PK51 (Uncharacterized protein); A0A182PKE1 (U6 small nuclear RNA (adenine-(43)-N(6))-methyltransferase); A0A182PL43 (Uncharacterized protein); A0A182PL76 (Adrift-type SAM-dependent 2'-O-MTase domain-containing protein); A0A182PMH5 (C3H1-type domain-containing protein); A0A182PMQ2 (Uncharacterized protein); A0A182PPE0 (Uncharacterized protein); A0A182PQW3 (Bifunctional lysine-specific demethylase and histidyl-hydroxylase); A0A182PRN1 (Uncharacterized protein); A0A182PU15 (TRM13 domain-containing protein); A0A240PN93 (Mediator of RNA polymerase II transcription subunit 28); A0A240PPM9 (Fe2OG dioxygenase domain-containing protein)
Mixed, incl. mRNA methylation, and Regulation of RNA export from nucleus: A0A182P1E2 (Bin3-type SAM domain-containing protein); A0A182P3C3 (Uncharacterized protein); A0A182P3Z5 (SAYSvFN domain-containing protein); A0A182P4F3 (Uncharacterized protein); A0A182P767 (YTH domain-containing protein); A0A182P8F4 (Uncharacterized protein); A0A182PCA2 (WW domain-containing protein); A0A182PFP3 (BEN domain-containing protein); A0A182PG88 (VIR_N domain-containing protein); A0A182PG93 (RING-type domain-containing protein); A0A182PHE0 (Uncharacterized protein); A0A182PI16 (Methyltranfer_dom domain-containing protein); A0A182PJE0 (Uncharacterized protein); A0A182PJF6 (Uncharacterized protein); A0A182PJX6 (Uncharacterized protein); A0A182PKE1 (U6 small nuclear RNA (adenine-(43)-N(6))-methyltransferase); A0A182PL43 (Uncharacterized protein); A0A182PL76 (Adrift-type SAM-dependent 2'-O-MTase domain-containing protein); A0A182PMH5 (C3H1-type domain-containing protein); A0A182PMQ2 (Uncharacterized protein); A0A182PPE0 (Uncharacterized protein); A0A182PRN1 (Uncharacterized protein); A0A182PU15 (TRM13 domain-containing protein)
